MapMan bin: Carbohydrate metabolism > gluconeogenesis > cytosolic fructose-1,6-bisphosphatase
Species: Medicago truncatula
Database: MapMan bin assignment (PLAZA 5.0)
Identifier: 3.10.3
Parent bin: Carbohydrate metabolism > gluconeogenesis

Genes assigned to this bin (2):
- Medtr6g035305
- Medtr2g008030
